Brast02G361100 targets
Brachypodium stacei, PlantRegMap

Method: promoter motif matches that lie in conserved elements or pass the FunTFBS conservation filter

Targets with a functional binding site (FunTFBS) (225):
Brast01G004200, Brast01G006800, Brast01G028000, Brast01G032900, Brast01G046700, Brast01G047900, Brast01G051200, Brast01G067100, Brast01G067200, Brast01G095700, Brast01G097600, Brast01G111100, Brast01G138300, Brast01G140300, Brast01G148400, Brast01G150800, Brast01G173000, Brast01G173100, Brast01G179000, Brast01G213000, Brast01G218900, Brast01G221900, Brast01G245800, Brast01G252800, Brast01G257600,
Brast01G268500, Brast01G273700, Brast01G274400, Brast01G290400, Brast01G294300, Brast01G296200, Brast01G301900, Brast01G308100, Brast01G310300, Brast01G350700, Brast01G351200, Brast01G353300, Brast01G380300, Brast01G404100, Brast01G412700, Brast02G007800, Brast02G041900, Brast02G070600, Brast02G074800, Brast02G084500, Brast02G085300, Brast02G086800, Brast02G112600, Brast02G120700, Brast02G142700,
Brast02G174700, Brast02G195100, Brast02G201000, Brast02G246700, Brast02G253900, Brast02G259400, Brast02G262200, Brast02G268600, Brast02G282200, Brast02G294100, Brast02G308300, Brast02G309800, Brast02G324000, Brast02G339500, Brast02G345000, Brast02G360900, Brast02G373300, Brast02G373900, Brast02G375400, Brast02G381500, Brast02G381700, Brast02G383600, Brast03G036800, Brast03G039500, Brast03G041000,
Brast03G048400, Brast03G067000, Brast03G114000, Brast03G138300, Brast03G143500, Brast03G154700, Brast03G170500, Brast03G170700, Brast03G194100, Brast03G208700, Brast03G211800, Brast03G214000, Brast03G244600, Brast03G244800, Brast03G268400, Brast03G274100, Brast03G291000, Brast03G300400, Brast04G005400, Brast04G012600, Brast04G013600, Brast04G020100, Brast04G055200, Brast04G062100, Brast04G072000,
Brast04G110100, Brast04G114100, Brast04G124300, Brast04G138300, Brast04G154500, Brast04G187100, Brast04G189300, Brast04G192900, Brast04G200000, Brast04G205800, Brast04G229900, Brast04G233900, Brast04G237600, Brast04G241100, Brast04G284800, Brast04G290400, Brast04G293600, Brast04G308100, Brast04G312800, Brast04G315300, Brast04G317700, Brast04G317800, Brast04G322200, Brast05G009800, Brast05G012600,
Brast05G015200, Brast05G095000, Brast05G116000, Brast05G119000, Brast05G132700, Brast05G135300, Brast05G159100, Brast05G161900, Brast05G184900, Brast05G193400, Brast05G243900, Brast05G251800, Brast05G264800, Brast05G290300, Brast05G294300, Brast05G296300, Brast06G007300, Brast06G017300, Brast06G023400, Brast06G054800, Brast06G062600, Brast06G071200, Brast06G077200, Brast06G108700, Brast06G152300,
Brast06G191400, Brast06G196200, Brast06G223100, Brast06G230100, Brast07G020200, Brast07G024100, Brast07G029400, Brast07G031900, Brast07G050400, Brast07G087900, Brast07G089200, Brast07G109500, Brast07G112800, Brast07G114900, Brast07G124900, Brast07G134300, Brast07G198000, Brast07G209100, Brast07G218000, Brast07G229600, Brast07G242100, Brast08G023100, Brast08G025600, Brast08G034800, Brast08G059300,
Brast08G064500, Brast08G072200, Brast08G100100, Brast08G124500, Brast08G134000, Brast08G166300, Brast08G174900, Brast08G205600, Brast08G206100, Brast08G221900, Brast08G222600, Brast08G228300, Brast08G234000, Brast08G247400, Brast09G025200, Brast09G026400, Brast09G057200, Brast09G058000, Brast09G064400, Brast09G066500, Brast09G092400, Brast09G118900, Brast09G135700, Brast09G174600, Brast09G185400,
Brast09G232700, Brast09G233100, Brast09G243800, Brast09G249900, Brast10G000900, Brast10G002600, Brast10G016900, Brast10G020400, Brast10G021100, Brast10G030700, Brast10G039300, Brast10G055900, Brast10G074700, Brast10G078600, Brast10G083700, Brast10G095600, Brast10G100300, Brast10G104400, Brast10G115300, Brast10G120200, Brast10G130100, Brast10G132900, Brast10G149600, Brast10G156700, Brast10G165900

Targets with a motif in a conserved element (393):
Brast06G214200, Brast01G106500, Brast10G071100, Brast06G247200, Brast05G073500, Brast08G243200, Brast02G128000, Brast02G385800, Brast10G023000, Brast09G040800, Brast01G134300, Brast10G187600, Brast05G201900, Brast01G193900, Brast07G235600, Brast06G030000, Brast02G174100, Brast02G171700, Brast08G227700, Brast05G091600, Brast02G345300, Brast03G182500, Brast03G124500, Brast02G259000, Brast05G189200,
Brast05G138200, Brast02G105400, Brast02G380400, Brast02G172100, Brast03G309800, Brast02G024500, Brast05G218100, Brast05G114800, Brast05G287600, Brast09G144800, Brast05G195100, Brast01G311400, Brast10G159600, Brast02G007400, Brast07G071000, Brast04G111100, Brast07G037000, Brast05G062100, Brast10G159800, Brast02G151200, Brast10G048400, Brast08G139400, Brast08G230000, Brast04G147800, Brast01G039400,
Brast05G165100, Brast04G062400, Brast01G211300, Brast02G345500, Brast01G142300, Brast06G186900, Brast03G119800, Brast03G133800, Brast10G097100, Brast02G197000, Brast06G026100, Brast04G053200, Brast01G082400, Brast07G235700, Brast04G138700, Brast08G222000, Brast02G227600, Brast02G333200, Brast10G030800, Brast04G206400, Brast09G270800, Brast05G287100, Brast04G322000, Brast03G206300, Brast07G133500,
Brast03G137500, Brast04G050200, Brast07G075500, Brast08G048800, Brast05G003900, Brast10G025500, Brast04G275300, Brast02G094000, Brast02G019400, Brast02G032000, Brast06G138400, Brast05G021200, Brast04G114300, Brast04G094200, Brast01G155000, Brast08G016000, Brast05G069000, Brast02G105900, Brast01G157900, Brast08G011700, Brast01G088800, Brast01G050400, Brast08G041700, Brast09G229600, Brast05G179900,
Brast01G275300, Brast04G095300, Brast03G281700, Brast06G139200, Brast01G240700, Brast04G301500, Brast04G094400, Brast08G036500, Brast10G053000, Brast05G196100, Brast02G341000, Brast01G149600, Brast06G227400, Brast06G218300, Brast06G199800, Brast06G206900, Brast04G099900, Brast01G093000, Brast01G061400, Brast09G178800, Brast04G189100, Brast10G043200, Brast08G066000, Brast05G030200, Brast04G137000,
Brast03G038600, Brast02G320200, Brast03G074400, Brast04G039300, Brast03G171100, Brast01G171800, Brast02G301400, Brast08G167800, Brast04G026600, Brast01G304600, Brast02G200900, Brast05G003800, Brast02G274500, Brast05G273100, Brast01G340000, Brast02G250600, Brast08G237900, Brast06G087300, Brast01G102400, Brast09G041700, Brast03G174700, Brast10G192100, Brast08G191900, Brast05G162500, Brast10G092800,
Brast04G039400, Brast04G057600, Brast07G207000, Brast04G096900, Brast08G125300, Brast04G160200, Brast02G101600, Brast04G122500, Brast01G067500, Brast02G123200, Brast09G161500, Brast04G331300, Brast08G013300, Brast08G135600, Brast04G092800, Brast10G159500, Brast02G048500, Brast08G194700, Brast09G016700, Brast05G227500, Brast07G143000, Brast06G066800, Brast01G268100, Brast07G075300, Brast01G383300,
Brast05G169600, Brast07G056800, Brast05G151300, Brast01G178500, Brast04G202500, Brast06G236400, Brast04G049900, Brast06G244700, Brast02G104900, Brast07G141200, Brast01G388000, Brast01G170300, Brast07G095100, Brast04G017400, Brast04G269500, Brast10G034500, Brast09G091500, Brast04G115800, Brast04G010400, Brast02G085500, Brast01G196000, Brast05G158600, Brast06G086900, Brast08G232200, Brast02G082900,
Brast09G181000, Brast01G392900, Brast05G208100, Brast06G152100, Brast04G094700, Brast03G160100, Brast02G136100, Brast02G165900, Brast03G053700, Brast04G277900, Brast07G020700, Brast04G300400, Brast07G078000, Brast05G079400, Brast01G342200, Brast03G107100, Brast01G355100, Brast06G151900, Brast08G202100, Brast02G105000, Brast02G310000, Brast03G068700, Brast02G147700, Brast05G145800, Brast02G391800,
Brast02G071300, Brast06G183600, Brast07G229100, Brast02G169700, Brast05G057900, Brast02G199900, Brast02G058900, Brast04G106900, Brast05G002900, Brast05G199000, Brast08G082400, Brast06G235000, Brast02G091300, Brast08G151000, Brast07G074800, Brast03G182000, Brast07G027500, Brast02G114500, Brast04G045500, Brast04G184100, Brast05G171100, Brast08G164500, Brast04G287700, Brast10G164100, Brast01G330900,
Brast01G265500, Brast03G232600, Brast07G227200, Brast01G146900, Brast01G115600, Brast02G115300, Brast07G188500, Brast04G210600, Brast01G241100, Brast01G122500, Brast10G159900, Brast03G038500, Brast04G099700, Brast04G126200, Brast10G034400, Brast04G114400, Brast08G025200, Brast07G236900, Brast04G116100, Brast07G120800, Brast01G298500, Brast01G352500, Brast08G199900, Brast01G180300, Brast01G184600,
Brast04G091800, Brast05G128900, Brast01G085700, Brast01G258900, Brast04G015500, Brast07G227100, Brast02G080900, Brast01G165500, Brast04G286400, Brast01G369400, Brast02G033400, Brast02G106700, Brast07G183500, Brast04G119400, Brast10G138800, Brast08G104200, Brast08G112800, Brast02G103600, Brast10G103600, Brast03G272600, Brast09G125200, Brast03G017200, Brast04G121700, Brast08G230800, Brast02G031600,
Brast06G152200, Brast02G020900, Brast02G313000, Brast01G022600, Brast03G158700, Brast03G063800, Brast05G176600, Brast03G125500, Brast07G174500, Brast05G232400, Brast10G067800, Brast08G005600, Brast01G052300, Brast03G047100, Brast02G186300, Brast04G029400, Brast02G139900, Brast01G205600, Brast01G053800, Brast08G157000, Brast05G153300, Brast05G138800, Brast06G181700, Brast02G154000, Brast05G065100,
Brast07G130700, Brast05G279600, Brast05G151200, Brast08G119400, Brast10G101200, Brast04G192500, Brast04G149900, Brast01G146400, Brast05G118700, Brast10G077600, Brast03G125600, Brast01G406000, Brast08G070200, Brast05G025100, Brast07G037100, Brast01G035900, Brast07G168200, Brast01G153400, Brast01G260600, Brast04G322100, Brast01G166800, Brast01G255900, Brast05G155300, Brast01G069300, Brast01G109400,
Brast02G003400, Brast04G068100, Brast08G091200, Brast09G209600, Brast03G017700, Brast07G061900, Brast02G205400, Brast07G020600, Brast05G179800, Brast09G157200, Brast09G174500, Brast01G070800, Brast04G097800, Brast05G208000, Brast03G113600, Brast02G125600, Brast01G205500, Brast01G210900, Brast01G403400, Brast02G025000, Brast08G172100, Brast02G109300, Brast03G026500, Brast05G055000, Brast06G233500,
Brast02G047800, Brast02G372900, Brast08G191000, Brast03G164400, Brast03G137400, Brast09G083100, Brast01G338000, Brast01G359500, Brast01G254000, Brast06G070700, Brast04G035100, Brast03G074800, Brast06G236900, Brast04G254000, Brast03G290000, Brast10G109600, Brast03G243400, Brast01G370700
